Organism: Lonicera japonica
Source: MapMan bin assignment (PLAZA 5.0)

Genes assigned to this bin (1):
- Lj1P888T30

MapMan bin: Protein biosynthesis > organelle machinery > plastidial ribosome > small ribosomal subunit proteome > component psRPS10
Identifier: 17.7.2.2.10
Parent bin: Protein biosynthesis > organelle machinery > plastidial ribosome > small ribosomal subunit proteome
